Aminoacyl-tRNA biosynthesis - Calycomorphotria hydatis
KEGG pathway chya00970
Organism: Calycomorphotria hydatis (Prokaryotes > Bacteria > Planctomycetota > Calycomorphotria)
Derived from the reference map by orthology, which does not show that the pathway is active here.
Class: Genetic Information Processing > Translation

[Reactions]
  L-Tyrosine => L-Tyrosyl-tRNA(Tyr). ATP + L-Tyrosine + tRNA(Tyr) <=> AMP + Diphosphate + L-Tyrosyl-tRNA(Tyr) (R02918, EC 6.1.1.1). Catalysed by tyrosyl-tRNA synthetase: tyrS (V22_09570).
  L-Alanine => L-Alanyl-tRNA. ATP + L-Alanine + tRNA(Ala) <=> AMP + Diphosphate + L-Alanyl-tRNA (R03038, EC 6.1.1.7). Catalysed by alanyl-tRNA synthetase: alaS (V22_33700).
  L-Arginine => L-Arginyl-tRNA(Arg). ATP + L-Arginine + tRNA(Arg) <=> AMP + Diphosphate + L-Arginyl-tRNA(Arg) (R03646, EC 6.1.1.19). Catalysed by arginyl-tRNA synthetase: argS (V22_17980).
  L-Asparagine => L-Asparaginyl-tRNA(Asn). ATP + L-Asparagine + tRNA(Asn) <=> AMP + Diphosphate + L-Asparaginyl-tRNA(Asn) (R03648, EC 6.1.1.22). Catalysed by asparaginyl-tRNA synthetase: asnS (V22_39610).
  L-Asparaginyl-tRNA(Asn) => L-Aspartyl-tRNA(Asn). L-Asparaginyl-tRNA(Asn) + L-Glutamate + Orthophosphate + ADP <=> L-Aspartyl-tRNA(Asn) + L-Glutamine + ATP + H2O (R04212, EC 6.3.5.6). Catalysed by aspartyl-tRNA(Asn)/glutamyl-tRNA(Gln) amidotransferase subunit A: gatA (V22_26620); aspartyl-tRNA(Asn)/glutamyl-tRNA(Gln) amidotransferase subunit B: gatB (V22_26610); aspartyl-tRNA(Asn)/glutamyl-tRNA(Gln) amidotransferase subunit C: gatC (V22_26630).
  L-Cysteine => L-Cysteinyl-tRNA(Cys). ATP + L-Cysteine + tRNA(Cys) <=> AMP + Diphosphate + L-Cysteinyl-tRNA(Cys) (R03650, EC 6.1.1.16). Catalysed by cysteinyl-tRNA synthetase: cysS (V22_15770).
  Glutaminyl-tRNA => L-Glutamyl-tRNA(Gln). Glutaminyl-tRNA + L-Glutamate + Orthophosphate + ADP <=> L-Glutamyl-tRNA(Gln) + L-Glutamine + ATP + H2O (R03905, EC 6.3.5.7). Catalysed by aspartyl-tRNA(Asn)/glutamyl-tRNA(Gln) amidotransferase subunit A: gatA; aspartyl-tRNA(Asn)/glutamyl-tRNA(Gln) amidotransferase subunit B: gatB; aspartyl-tRNA(Asn)/glutamyl-tRNA(Gln) amidotransferase subunit C: gatC.
  Glycine => Glycyl-tRNA(Gly). ATP + Glycine + tRNA(Gly) <=> AMP + Diphosphate + Glycyl-tRNA(Gly) (R03654, EC 6.1.1.14). Catalysed by glycyl-tRNA synthetase: glyQS (V22_22110).
  L-Histidine => L-Histidyl-tRNA(His). ATP + L-Histidine + tRNA(His) <=> AMP + Diphosphate + L-Histidyl-tRNA(His) (R03655, EC 6.1.1.21). Catalysed by histidyl-tRNA synthetase: hisS (V22_14510).
  L-Isoleucine => L-Isoleucyl-tRNA(Ile). ATP + L-Isoleucine + tRNA(Ile) <=> AMP + Diphosphate + L-Isoleucyl-tRNA(Ile) (R03656, EC 6.1.1.5). Catalysed by isoleucyl-tRNA synthetase: ileS (V22_27510).
  L-Leucine => L-Leucyl-tRNA. ATP + L-Leucine + tRNA(Leu) <=> AMP + Diphosphate + L-Leucyl-tRNA (R03657, EC 6.1.1.4). Catalysed by leucyl-tRNA synthetase: leuS (V22_02390).
  L-Lysine => L-Lysyl-tRNA. ATP + L-Lysine + tRNA(Lys) <=> AMP + Diphosphate + L-Lysyl-tRNA (R03658, EC 6.1.1.6). Catalysed by lysyl-tRNA synthetase, class II: lysS (V22_27940).
  L-Methionine => L-Methionyl-tRNA. ATP + L-Methionine + tRNA(Met) <=> AMP + Diphosphate + L-Methionyl-tRNA (R03659, EC 6.1.1.10). Catalysed by methionyl-tRNA synthetase: metG (V22_06740).
  L-Methionyl-tRNA + 10-Formyltetrahydrofolate <=> Tetrahydrofolate + N-Formylmethionyl-tRNA (R03940, EC 2.1.2.9). Catalysed by methionyl-tRNA formyltransferase: fmt (V22_14640).
  L-Phenylalanine => L-Phenylalanyl-tRNA(Phe). ATP + L-Phenylalanine + tRNA(Phe) <=> AMP + Diphosphate + L-Phenylalanyl-tRNA(Phe) (R03660, EC 6.1.1.20). Catalysed by phenylalanyl-tRNA synthetase alpha chain: pheS (V22_35200); phenylalanyl-tRNA synthetase beta chain: pheT (V22_32550).
  L-Proline => L-Prolyl-tRNA(Pro). ATP + L-Proline + tRNA(Pro) <=> AMP + Diphosphate + L-Prolyl-tRNA(Pro) (R03661, EC 6.1.1.15). Catalysed by prolyl-tRNA synthetase: proS (V22_31150).
  L-Serine => L-Seryl-tRNA(Ser). ATP + L-Serine + tRNA(Ser) <=> AMP + Diphosphate + L-Seryl-tRNA(Ser) (R03662, EC 6.1.1.11). Catalysed by seryl-tRNA synthetase: serS (V22_12540).
  L-Threonine => L-Threonyl-tRNA(Thr). ATP + L-Threonine + tRNA(Thr) <=> AMP + Diphosphate + L-Threonyl-tRNA(Thr) (R03663, EC 6.1.1.3). Catalysed by threonyl-tRNA synthetase: thrS (V22_21270).
  L-Tryptophan => L-Tryptophanyl-tRNA(Trp). ATP + L-Tryptophan + tRNA(Trp) <=> AMP + Diphosphate + L-Tryptophanyl-tRNA(Trp) (R03664, EC 6.1.1.2). Catalysed by tryptophanyl-tRNA synthetase: trpS (V22_14350).
  L-Valine => L-Valyl-tRNA(Val). ATP + L-Valine + tRNA(Val) <=> AMP + Diphosphate + L-Valyl-tRNA(Val) (R03665, EC 6.1.1.9). Catalysed by valyl-tRNA synthetase: valS (V22_32270).
  L-Aspartate => L-Aspartyl-tRNA(Asp). tRNA(Asp) + L-Aspartate + ATP <=> L-Aspartyl-tRNA(Asp) + Diphosphate + AMP (R05577, EC 6.1.1.12). Catalysed by aspartyl-tRNA synthetase: aspS (V22_03210).
  L-Glutamate => L-Glutamyl-tRNA(Glu). tRNA(Glu) + L-Glutamate + ATP <=> L-Glutamyl-tRNA(Glu) + Diphosphate + AMP (R05578, EC 6.1.1.17). Catalysed by glutamyl-tRNA synthetase: gltX (V22_33510).
  L-Serine => L-Seryl-tRNA(Sec). ATP + L-Serine + tRNA(Sec) <=> AMP + Diphosphate + L-Seryl-tRNA(Sec) (R08218, EC 6.1.1.11). Catalysed by seryl-tRNA synthetase: serS.
